Hopanoid biosynthesis in Teichococcus coralli

Class: Secondary metabolite biosynthesis. Proteins placed by automatic annotation (unreviewed entries).

Other members. Genes: shc (E0493_11775, A0A845B8U0)
